Organism: Erigeron canadensis
Source: MapMan bin assignment (PLAZA 5.0)

Genes assigned to this bin (6):
ECA232G2661, ECA246G0024, ECA246G1536, ECA246G3964, ECA247G2312, ECA248G2427

MapMan bin: Chromatin organisation > nucleosome remodeling > ISWI chromatin remodeling complexes > ISWI-CDD complex > component DDR
Identifier: 12.4.2.4.1
Parent bin: Chromatin organisation > nucleosome remodeling > ISWI chromatin remodeling complexes > ISWI-CDD complex
